MapMan bin: RNA processing > pre-mRNA splicing > U2-type-intron-specific major spliceosome > U1 small nuclear ribonucleoprotein particle (snRNP) > pre-mRNA splicing regulator (DDX5)
Species: Vaccinium macrocarpon
Database: MapMan bin assignment (PLAZA 5.0)
Identifier: 16.2.1.1.4
Parent bin: RNA processing > pre-mRNA splicing > U2-type-intron-specific major spliceosome > U1 small nuclear ribonucleoprotein particle (snRNP)

Genes assigned to this bin (2):
- vmacro16641
- vmacro18790
